A KEGG organism pathway
Organism: Natrarchaeobaculum aegyptiacum (Prokaryotes > Archaea > Methanobacteriota > Natrarchaeobaculum)
The steps and any description are KEGG's general ones. This genome's genes are matched to them by orthology.

Reaction sequence 1
Step 1: D-Fructose 6-phosphate => D-Glucosamine 6-phosphate. L-Glutamine + D-Fructose 6-phosphate <=> L-Glutamate + D-Glucosamine 6-phosphate (R00768, EC 2.6.1.16). Catalysed by glutamine---fructose-6-phosphate transaminase (isomerizing): B1756_02155, B1756_09555, B1756_14555, B1756_07950.
Step 2: D-Glucosamine 6-phosphate <=> alpha-D-Glucosamine 1-phosphate. alpha-D-Glucosamine 1-phosphate <=> D-Glucosamine 6-phosphate (R02060, EC 5.4.2.10). Catalysed by phosphoglucosamine mutase: B1756_09545.
Step 3: alpha-D-Glucosamine 1-phosphate => N-Acetyl-alpha-D-glucosamine 1-phosphate. Acetyl-CoA + alpha-D-Glucosamine 1-phosphate <=> CoA + N-Acetyl-alpha-D-glucosamine 1-phosphate (R05332, EC 2.3.1.157). Catalysed by UDP-N-acetylglucosamine diphosphorylase / glucose-1-phosphate thymidylyltransferase / UDP-N-acetylgalactosamine diphosphorylase / glucosamine-1-phosphate N-acetyltransferase / galactosamine-1-phosphate N-acetyltransferase: B1756_09540.
Step 4: N-Acetyl-alpha-D-glucosamine 1-phosphate => UDP-N-acetyl-alpha-D-glucosamine. UTP + N-Acetyl-alpha-D-glucosamine 1-phosphate <=> Diphosphate + UDP-N-acetyl-alpha-D-glucosamine (R00416, EC 2.7.7.23). Catalysed by UDP-N-acetylglucosamine diphosphorylase / glucose-1-phosphate thymidylyltransferase / UDP-N-acetylgalactosamine diphosphorylase / glucosamine-1-phosphate N-acetyltransferase / galactosamine-1-phosphate N-acetyltransferase: B1756_09540.

Reaction sequence 2 (genes listed for only part of it)
Step 1: D-Fructose 6-phosphate => D-Glucosamine 6-phosphate. Reaction R00768 (B1756_02155, B1756_09555, B1756_14555, B1756_07950), as in step 1 of reaction sequence 1.
Step 2: D-Glucosamine 6-phosphate <=> D-Galactosamine 6-phosphate. Reaction R12220. No gene is listed for this step.
Step 3: D-Galactosamine 6-phosphate <=> alpha-D-Galactosamine 1-phosphate. Reaction R12221. No gene is listed for this step.
Step 4: alpha-D-Galactosamine 1-phosphate => N-Acetyl-alpha-D-galactosamine 1-phosphate. Acetyl-CoA + alpha-D-Galactosamine 1-phosphate <=> CoA + N-Acetyl-alpha-D-galactosamine 1-phosphate (R12242, EC 2.3.1.276). Catalysed by UDP-N-acetylglucosamine diphosphorylase / glucose-1-phosphate thymidylyltransferase / UDP-N-acetylgalactosamine diphosphorylase / glucosamine-1-phosphate N-acetyltransferase / galactosamine-1-phosphate N-acetyltransferase: B1756_09540.
Step 5: N-Acetyl-alpha-D-galactosamine 1-phosphate <=> UDP-N-acetyl-D-galactosamine. UTP + N-Acetyl-alpha-D-galactosamine 1-phosphate <=> Diphosphate + UDP-N-acetyl-D-galactosamine (R10183, EC 2.7.7.83). Catalysed by UDP-N-acetylglucosamine diphosphorylase / glucose-1-phosphate thymidylyltransferase / UDP-N-acetylgalactosamine diphosphorylase / glucosamine-1-phosphate N-acetyltransferase / galactosamine-1-phosphate N-acetyltransferase: B1756_09540.

Reaction sequence 3 (genes listed for only part of it)
Step 1: alpha-D-Glucose => alpha-D-Glucose 6-phosphate. ATP + alpha-D-Glucose <=> ADP + alpha-D-Glucose 6-phosphate (R01786, EC 2.7.1.2). Catalysed by glucokinase: B1756_17790.
Step 2: alpha-D-Glucose 6-phosphate <=> D-Glucose 1-phosphate. D-Glucose 1-phosphate <=> alpha-D-Glucose 6-phosphate (R00959, EC 5.4.2.2). Catalysed by phosphomannomutase / phosphoglucomutase: B1756_05830.
Step 3: D-Glucose 1-phosphate <=> UDP-glucose. Reaction R00289. No gene is listed for this step.

Further reactions
  UDP-glucose => UDP-glucuronate. UDP-glucose + H2O + 2 NAD+ <=> UDP-glucuronate + 2 NADH + 2 H+ (R00286, EC 1.1.1.22). Catalysed by UDPglucose 6-dehydrogenase: B1756_13735.
  D-Mannose 6-phosphate <=> D-Mannose 1-phosphate (R01818, EC 5.4.2.8). Catalysed by phosphomannomutase / phosphoglucomutase: B1756_05830.
  alpha-D-Galactose 1-phosphate <=> UDP-alpha-D-galactose. UDP-glucose + alpha-D-Galactose 1-phosphate <=> D-Glucose 1-phosphate + UDP-alpha-D-galactose (R00955, EC 2.7.7.12). Catalysed by UDPglucose--hexose-1-phosphate uridylyltransferase: B1756_08900.
  UDP-glucose <=> UDP-alpha-D-galactose (R00291, EC 5.1.3.2). Catalysed by UDP-glucose 4-epimerase: B1756_05420, B1756_07715, B1756_09650.
  UDP-N-acetyl-alpha-D-glucosamine <=> UDP-N-acetyl-D-mannosamine (R00420, EC 5.1.3.14). Catalysed by UDP-N-acetylglucosamine 2-epimerase (non-hydrolysing): B1756_09720.
  alpha-D-Glucose 6-phosphate <=> beta-D-Fructose 6-phosphate (R02740, EC 5.3.1.9). Catalysed by glucose-6-phosphate isomerase: B1756_05625.
  alpha-D-Glucose 6-phosphate <=> D-Fructose 6-phosphate (R13199, EC 5.3.1.9). Catalysed by glucose-6-phosphate isomerase: B1756_05625.
  D-Glucose 1-phosphate => dTDP-glucose. dTTP + D-Glucose 1-phosphate <=> Diphosphate + dTDP-glucose (R02328, EC 2.7.7.24). Catalysed by UDP-N-acetylglucosamine diphosphorylase / glucose-1-phosphate thymidylyltransferase / UDP-N-acetylgalactosamine diphosphorylase / glucosamine-1-phosphate N-acetyltransferase / galactosamine-1-phosphate N-acetyltransferase: B1756_09540.
  D-Fructose => D-Fructose 6-phosphate. ATP + D-Fructose <=> ADP + D-Fructose 6-phosphate (R00760, EC 2.7.1.4). Catalysed by fructokinase: B1756_00200.

Other genes on the map
  B1756_10920: nucleotide sugar dehydrogenase [K02472; EC 1.1.1.336]
  B1756_09715: UDP-glucose 6-dehydrogenase [K02472; EC 1.1.1.336]
  B1756_01065: UDP-N-acetylglucosamine 2-epimerase (non-hydrolyzing) [K13019; EC 5.1.3.23]
  B1756_10930: aminotransferase DegT [K13010; EC 2.6.1.102]

Name of this pathway: Amino sugar and nucleotide sugar metabolism - Natrarchaeobaculum aegyptiacum
KEGG pathway naj00520
Class: Metabolism > Glycan biosynthesis and metabolism

Modules complete in this genome
  UDP-GlcNAc biosynthesis, prokaryotes, Fru-6P => UDP-GlcNAc (M00909)
